Organism: Tetragenococcus muriaticus 3MR10-3. Proteins placed by automatic annotation (unreviewed entries).

Member: UTP--glucose-1-phosphate uridylyltransferase (EC 2.7.7.9). Genes: TMU3MR103_1790 (A0A091BYX8), TMU3MR103_1515 (A0A091C0G5)
  alpha-D-glucose 1-phosphate + UTP + H(+) = UDP-alpha-D-glucose + diphosphate [RHEA:19889]

Pathway: nucleotide-sugar metabolism (carbohydrate metabolism) in Tetragenococcus muriaticus 3MR10-3.
